Tetrahydrofolate interconversion in Ardenticatena maritima

Class: One-carbon metabolism. Proteins placed by automatic annotation (unreviewed entries).

Member: glycine hydroxymethyltransferase (EC 2.1.2.1). Genes: glyA (ARMA_2289, A0A0M8KAW2)
  (6R)-5,10-methylene-5,6,7,8-tetrahydrofolate + glycine + H2O = (6S)-5,6,7,8-tetrahydrofolate + L-serine [RHEA:15481]
Member: formate--tetrahydrofolate ligase (EC 6.3.4.3). Genes: fhs (ARMA_2285, A0A0M8KA50)
  (6S)-5,6,7,8-tetrahydrofolate + formate + ATP = (6R)-10-formyltetrahydrofolate + ADP + phosphate [RHEA:20221]
Member: methenyltetrahydrofolate cyclohydrolase (EC 3.5.4.9); methylenetetrahydrofolate dehydrogenase (NADP(+)) (EC 1.5.1.5). Genes: folD (ARMA_1255, A0A0M8K8C7)
  (6R)-5,10-methenyltetrahydrofolate + H2O = (6R)-10-formyltetrahydrofolate + H(+) [RHEA:23700]
  (6R)-5,10-methylene-5,6,7,8-tetrahydrofolate + NADP(+) = (6R)-5,10-methenyltetrahydrofolate + NADPH [RHEA:22812]
Other members. Genes: mmuM (ARMA_3073, A0A0N0RFW4)
